Organism: Allium sativum
Source: MapMan bin assignment (PLAZA 5.0)

Small subunit (7):
Asa7G03981 Asa6G05243 Asa5G00562 Asa6G01956 Asa6G01967 Asa6G01968 Asa1G01017

Large subunit (4):
Asa6G00024, Asa6G00025, Asa7G04542, Asa1G03197

MapMan bin: RNA biosynthesis > RNA polymerase III-dependent transcription > TFIIIf transcription factor heterodimer
Identifier: 15.4.6
Parent bin: RNA biosynthesis > RNA polymerase III-dependent transcription
Child terms with annotated genes: RNA biosynthesis > RNA polymerase III-dependent transcription > TFIIIf transcription factor heterodimer > small subunit (7); RNA biosynthesis > RNA polymerase III-dependent transcription > TFIIIf transcription factor heterodimer > large subunit (4)
